Glycerophospholipid metabolism in Sphingobium terrigena

Class: Membrane lipid metabolism. Proteins placed by automatic annotation (unreviewed entries).

Member: glycerol-3-phosphate dehydrogenase [NAD(P)(+)] (EC 1.1.1.94); glycerol-3-phosphate dehydrogenase (NAD(+)) (EC 1.1.1.8). Genes: gpsA (D0Z70_12645, A0A418YRP0)
  sn-glycerol 3-phosphate + NAD(+) = dihydroxyacetone phosphate + NADH + H(+) [RHEA:11092]
  sn-glycerol 3-phosphate + NADP(+) = dihydroxyacetone phosphate + NADPH + H(+) [RHEA:11096]
